Protein lipoylation via exogenous pathway in Formicarius rufipectus

Class: Protein modification. Proteins placed by automatic annotation (unreviewed entries).

Sub-pathway: protein N(6)-(lipoyl)lysine from lipoate
Step 2 of 2: lipoyl amidotransferase (EC 2.3.1.200). Genes: Lipt1 (FORRUF_R01708, A0A7L0NB75)
  N(6)-[(R)-lipoyl]-L-lysyl-[glycine-cleavage complex H protein] + L-lysyl-[lipoyl-carrier protein] = L-lysyl-[glycine-cleavage complex H protein] + N(6)-[(R)-lipoyl]-L-lysyl-[lipoyl-carrier protein] [RHEA:16413]
  (R)-lipoyl-5'-AMP + L-lysyl-[lipoyl-carrier protein] = N(6)-[(R)-lipoyl]-L-lysyl-[lipoyl-carrier protein] + AMP + 2 H(+) [RHEA:20473]
